L-histidine biosynthesis in Soehngenia longivitae

Class: Amino-acid biosynthesis. Proteins placed by automatic annotation (unreviewed entries).

Sub-pathway: L-histidine from 5-phospho-alpha-D-ribose 1-diphosphate
Step 8 of 9: histidinol-phosphatase (EC 3.1.3.15). Genes: E4100_08575 (A0A4Z0D4I9)
  L-histidinol phosphate + H2O = L-histidinol + phosphate [RHEA:14465]
